A KEGG organism pathway
Organism: Methanococcoides orientis (Prokaryotes > Archaea > Methanobacteriota > Methanococcoides)
Genes are placed on KEGG's reference pathway by orthology. The organism may not use every step.

Genes:
  mutS (J7W08_09925): DNA mismatch repair protein MutS [K03555]
  J7W08_08050: endonuclease MutS2 [K07456]
  mutL (J7W08_09920): DNA mismatch repair endonuclease MutL [K03572]
  J7W08_05165: ATP-dependent helicase [K03657; EC 5.6.2.4]
  xseA (J7W08_08880): exodeoxyribonuclease VII large subunit [K03601; EC 3.1.11.6]
  J7W08_08885: exodeoxyribonuclease VII small subunit [K03602; EC 3.1.11.6]
  J7W08_00405: DHH family phosphoesterase [K07462; EC 3.1.-.-]
  J7W08_08945: DHH family phosphoesterase [K07462; EC 3.1.-.-]
  pcn (J7W08_11975): proliferating cell nuclear antigen (pcna) [K04802]
  J7W08_10145: replication factor [K07466]
  J7W08_06895: ATP-dependent DNA ligase [K10747; EC 6.5.1.1, 6.5.1.6, 6.5.1.7]

This pathway is Mismatch repair - Methanococcoides orientis.
KEGG pathway melo03430
Class: Genetic Information Processing > Replication and repair

DNA mismatch repair (MMR) is a highly conserved biological pathway that plays a key role in maintaining genomic stability. MMR corrects DNA mismatches generated during DNA replication, thereby preventing mutations from becoming permanent in dividing cells. MMR also suppresses homologous recombination and was recently shown to play a role in DNA damage signaling. Defects in MMR are associated with genome-wide instability, predisposition to certain types of cancer including HNPCC, resistance to certain chemotherapeutic agents, and abnormalities in meiosis and sterility in mammalian systems. The Escherichia coli MMR pathway has been extensively studied and is well characterized. In E. coli, the mismatch-activated MutS-MutL-ATP complex licenses MutH to incise the nearest unmethylated GATC sequence. UvrD and an exonuclease generate a gap. This gap is filled by pol III and DNA ligase. The GATC sites are then methylated by Dam. Several human MMR proteins have been identified based on their homology to E. coli MMR proteins. These include human homologs of MutS and MutL. Although E. coli MutS and MutL proteins are homodimers, human MutS and MutL homologs are heterodimers. The role of hemimethylated dGATC sites as a signal for strand discrimination is not conserved from E. coli to human. Human MMR is presumed to be nick-directed in vivo, and is thought to discriminate daughter and template strands using a strand-specific nick.
